EMBL GEMs Halanaerobium salsuginis ATCC 51327: Nucleotide Metabolism
Organism: Halanaerobium salsuginis ATCC 51327
3 reactions and 3 genes.
The model file names no subsystems; reactions are grouped by the subsystem or pathway that their identifiers have in BiGG, VMH, KEGG or MetaCyc, so a group may be only a fragment of its pathway.

- AMP + Inorganic triphosphate <=> ADP + Diphosphate in the cytosol. Adenylate kinase (Inorganic triphosphate) (EC 2.7.4.3), encoded by WP_089862362.1.
- ATP + Ammonium + UTP => ADP + CTP + 2 H+ + Phosphate in the cytosol. CTP synthase  NH3 (EC 6.3.4.2), encoded by WP_089859091.1.
- H+ + H2O + 5-Methylcytosine <=> Ammonium + Thymine in the cytosol. 5-Methylcytosine aminohydrolase (EC 3.5.4.1), encoded by WP_089861741.1.